# Chromatin organisation > post-translational histone modification > PRC1 bifunctional histone ubiquitination and methylation reader complex > core components > LHP1-regulatory component ELP1

Organism: Zostera marina
Source: MapMan bin assignment (PLAZA 5.0)

Genes assigned to this bin (1):
- Zosma03g29040

Identifier: 12.3.6.1.5
Parent bin: Chromatin organisation > post-translational histone modification > PRC1 bifunctional histone ubiquitination and methylation reader complex > core components
